AGORA2 Enorma timonensis GD5: Cell wall biosynthesis
Organism: Enorma timonensis GD5
57 reactions and 20 genes.

reaction | equation | compartment | EC | gene rule | PMID
CDP-glycerol polyglycerophosphate glycerophosphotransferase | N-Acetyl-beta-D-mannosaminyl-1,4-N-acetyl-D- glucosaminyldiphosphoundecaprenol + 45 CDPglycerol <=> 45 CMP + 45 H+ + Prenol-45n teichoic acid | cytosol | - | unknown gene and BN423_RS11115 | -
D-alanine-polyphosphoribitol ligase | 45 D-alanine + 45 ATP + Prenol-45n teichoic acid => 45 AMP + 45 H2O + 45 Diphosphate + Prenol-45n teichoic acid-alanine substituted | cytosol | - | - | -
Teichoic acid D-alanine substituted export | Peptidoglycan polymer (n-1 subunits) + Prenol-45n teichoic acid-alanine substituted <=> glycerol teichoic acid (n=45), linked, D-ala substituted + Undecaprenyl phosphate | cytosol | - | unknown gene and BN423_RS02645 | -
UDP-N-acetylglucosamine:undecaprenylphosphate N-acetylglucosamine -1-phosphate transferase | UDP-N-acetyl-alpha-D-glucosamine(2-) + Undecaprenyl phosphate => UMP + Undecaprenyl diphospho N-acetyl-glucosamine | cytosol | 2.7.8.33 | BN423_RS00505 | -
Minor teichoic acid synthesis (n=30) | H2O + 30 UDP-N-acetyl-D-galactosamine(2-) + 30 UDPglucose <=> minor teichoic acid (acetylgalactosamine glucose phosphate, n=30) + 30 UDP + 30 UMP | cytosol | - | - | -
phospho-N-acetylmuramoyl-pentapeptide-transferase (gamma-glutamate) | UDP-N-acetylmuramoyl-L-alanyl-gamma-D-glutamyl-L-lysyl-D-alanyl-D-alanine + Undecaprenyl phosphate => Undecaprenyl-diphospho-N-acetylmuramoyl-L-alanyl-gamma-D-glutamyl-L-lysyl-D-alanyl-D-alanine + UMP | cytosol | 2.7.8.13 | BN423_RS02535 | -
UDP-N-acetylglucosamine-N-acetylmuramyl-(pentapeptide)pyrophosphoryl-undecaprenol N-acetylglucosamine transferase | Undecaprenyl-diphospho-N-acetylmuramoyl-L-alanyl-gamma-D-glutamyl-L-lysyl-D-alanyl-D-alanine + UDP-N-acetyl-alpha-D-glucosamine(2-) => H+ + Undecaprenyl-diphospho-N-acetylmuramoyl-(N-acetylglucosamine)-L-alanyl-gamma-D-glutamyl-L-lysyl-D-alanyl-D-alanine + UDP | cytosol | 2.4.1.227 | BN423_RS02520 | -
glutamine synthetase (uaaGgla) | ATP + Ammonium + Undecaprenyl-diphospho-N-acetylmuramoyl-(N-acetylglucosamine)-L-alanyl-gamma-D-glutamyl-L-lysyl-D-alanyl-D-alanine => ADP + H+ + phosphate + Undecaprenyl-diphospho-N-acetylmuramoyl-(N-acetylglucosamine)-L-alanyl-D-isoglutaminyl-L-lysyl-D-alanyl-D-alanine | cytosol | 6.3.1.2 | BN423_RS08265 | -
phospho-N-acetylmuramoyl-pentapeptide-transferase (meso-2,6-diaminopimelate) | Undecaprenyl phosphate + UDP-N-acetylmuramoyl-L-alanyl-D-glutamyl-meso-2,6-diaminopimeloyl-D-alanyl-D-alanine => Undecaprenyl-diphospho-N-acetylmuramoyl-L-alanyl-D-glutamyl-meso-2,6-diaminopimeloyl-D-alanyl-D-alanine + UMP | cytosol | 2.7.8.13 | BN423_RS02535 | -
UDP-N-acetylglucosamine-N-acetylmuramyl-(pentapeptide)pyrophosphoryl-undecaprenol N-acetylglucosamine transferase | UDP-N-acetyl-alpha-D-glucosamine(2-) + Undecaprenyl-diphospho-N-acetylmuramoyl-L-alanyl-D-glutamyl-meso-2,6-diaminopimeloyl-D-alanyl-D-alanine => H+ + Undecaprenyl-diphospho-N-acetylmuramoyl-(N-acetylglucosamine)-L-ala-D-glu-meso-2,6-diaminopimeloyl-D-ala-D-ala + UDP | cytosol | 2.4.1.227 | BN423_RS02520 | -
glutamine synthetase (uaagmda) | ATP + Ammonium + Undecaprenyl-diphospho-N-acetylmuramoyl-(N-acetylglucosamine)-L-ala-D-glu-meso-2,6-diaminopimeloyl-D-ala-D-ala => ADP + H+ + phosphate + Undecaprenyl-diphospho-N-acetylmuramoyl-(N-acetylglucosamine)-L-alanyl-D-glutaminyl-meso-2,6-diaminopimeloyl-D-alanyl-D-alanine | cytosol | 6.3.1.2 | BN423_RS08265 | -
Peptidoglycan subunit synthesis | Peptidoglycan polymer (n-1 subunits) + H+ + Undecaprenyl-diphospho-N-acetylmuramoyl-(N-acetylglucosamine)-L-ala-D-glu-meso-2,6-diaminopimeloyl-D-ala-D-ala => Peptidoglycan polymer (n subunits) + CO2 + Undecaprenyl diphosphate | cytosol | - | BN423_RS07325 | -
undecaprenyl-diphosphatase | H2O + Undecaprenyl diphosphate => H+ + phosphate + Undecaprenyl phosphate | cytosol | 3.6.1.27 | BN423_RS05570 | -
Teichoic acid glucose substituted export | Peptidoglycan polymer (n-1 subunits) + Prenol-45n teichoic acid-glucose substituted <=> glycerol teichoic acid (n=45), linked, glucose substituted + Undecaprenyl phosphate | cytosol | - | unknown gene and BN423_RS02645 | -
Teichoic acid unsubstituted export | Peptidoglycan polymer (n-1 subunits) + Prenol-45n teichoic acid <=> glycerol teichoic acid (n=45), linked, unsubstituted + Undecaprenyl phosphate | cytosol | - | unknown gene and BN423_RS02645 | -
Polyglycerol-phosphate alpha-glucosyltransferase | Prenol-45n teichoic acid + 45 UDPglucose <=> 45 H+ + Prenol-45n teichoic acid-glucose substituted + 45 UDP | cytosol | - | - | -
glucosamine-1-phosphate N-acetyltransferase | Acetyl-CoA + D-Glucosamine 1-phosphate => N-Acetyl-D-glucosamine 1-phosphate + CoA + H+ | cytosol | 2.3.1.157 | BN423_RS09440 and BN423_RS09440 | -
glutamine synthetase (uaaAgld) | ATP + Ammonium + Undecaprenyl-diphospho-N-acetylmuramoyl-(N-acetylglucosamine)-L-alanyl-D-glutamyl-L-lysyl-D-alanyl-D-alanine => ADP + H+ + phosphate + Undecaprenyl-diphospho-N-acetylmuramoyl-(N-acetylglucosamine)-L-alanyl-D-glutaminyl-L-lysyl-D-alanyl-D-alanine | cytosol | 6.3.1.2 | BN423_RS08265 | -
Hexadecanoyl(palmitoyl)-glycerol-3-phosphate O-acyltransferase | Glycerol 3-phosphate + fa6coa,Iso-C16:0 CoA Isohexadecanoyl-CoA <=> 1-hexadecanoyl-sn-glycerol 3-phosphate + CoA | cytosol | - | BN423_RS01800 and BN423_RS01160 | -
isoheptadecanoyl-UDP-glucosyltransferase (monoglucosyl) | 1,2-Diisoheptadecanoyl-sn-glycerol + UDPglucose <=> H+ + Monoglucosyl-1,2 diisoheptadecanoylglycerol + UDP | cytosol | - | - | -
isoheptadecanoyl-UDP-glucosyltransferase (diglucosyl) | Monoglucosyl-1,2 diisoheptadecanoylglycerol + UDPglucose <=> Diglucosyl-1,2 diisoheptadecanoylglycerol + H+ + UDP | cytosol | - | - | -
isoheptadecanoyl-lipoteichoic acid synthesis (n=24), linked, unsubstituted | 24 CDPglycerol + Diglucosyl-1,2 diisoheptadecanoylglycerol <=> 24 CMP + 24 H+ + Isoheptadecanoyllipoteichoic acid (n=24), linked, unsubstituted | cytosol | 2.7.8.12 | BN423_RS11115 | -
Isoheptadecanoyl-lipoteichoic acid synthesis n=24 linked glucose substituted | Isoheptadecanoyllipoteichoic acid (n=24), linked, unsubstituted + 24 UDPglucose <=> 24 H+ + Isoheptadecanoyllipoteichoic acid (n=24), linked, glucose substituted + 24 UDP | cytosol | - | - | -
Isoheptadecanoyl-lipoteichoic acid synthesis n=24 unlinked D-alanine substituted | 24 D-alanine + 24 ATP + Isoheptadecanoyllipoteichoic acid (n=24), linked, unsubstituted => 24 AMP + 24 H2O + Isoheptadecanoyllipoteichoic acid (n=24), linked, D-alanine substituted + 24 Diphosphate | cytosol | - | - | -
isoheptadecanoyl-lipoteichoic acid synthesis (n=24), linked, N-acetylglucosamine substituted | Isoheptadecanoyllipoteichoic acid (n=24), linked, unsubstituted + 24 UDP-N-acetyl-alpha-D-glucosamine(2-) <=> 24 H+ + Isoheptadecanoyllipoteichoic acid (n=24), linked, N-acetyl-D-glucosamine + 24 UDP | cytosol | 2.7.8.- | BN423_RS00505 | -
phosphoglucosamine mutase | D-Glucosamine 1-phosphate <=> D-Glucosamine 6-phosphate | cytosol | 5.4.2.10 | BN423_RS08530 or BN423_RS09575 | -
Stearoyl-glycerol-3-phosphate O-acyltransferase | Glycerol 3-phosphate + Stearoyl-CoA (n-C18:0CoA) => 1-octadecanoyl-sn-glycerol 3-phosphate + CoA | cytosol | - | BN423_RS01160 and BN423_RS01800 | -
Stearoyl-UDP-glucosyltransferase monoglucosyl | 1,2-Diacyl-sn-glycerol (dioctadecanoyl, n-C18:0) + UDPglucose => H+ + Monoglucosyl-1,2 distearoylglycerol + UDP | cytosol | - | - | -
Stearoyl-UDP-glucosyltransferase diglucosyl | Monoglucosyl-1,2 distearoylglycerol + UDPglucose => Diglucosyl-1,2 distearoylglycerol + H+ + UDP | cytosol | - | - | -
stearoyl-lipoteichoic acid synthesis (n=24), linked, unsubstituted | 24 CDPglycerol + Diglucosyl-1,2 distearoylglycerol <=> 24 CMP + 24 H+ + Stearoyllipoteichoic acid (n=24), linked, unsubstituted | cytosol | 2.7.8.12 | BN423_RS11115 | -
Stearoyl-lipoteichoic acsd synthesis n=24 linked glucose substituted | Stearoyllipoteichoic acid (n=24), linked, unsubstituted + 24 UDPglucose <=> 24 H+ + Stearoyllipoteichoic acid (n=24), linked, glucose substituted + 24 UDP | cytosol | - | - | -
Stearoyl-lipoteichoic acid synthesis n=24 unlinked D-alanine substituted | 24 D-alanine + 24 ATP + Stearoyllipoteichoic acid (n=24), linked, unsubstituted => 24 AMP + 24 H2O + 24 Diphosphate + Stearoyllipoteichoic acid (n=24), linked, D-alanine substituted | cytosol | - | - | -
stearoyl-lipoteichoic acid synthesis (n=24), linked, N-acetylglucosamine substituted | Stearoyllipoteichoic acid (n=24), linked, unsubstituted + 24 UDP-N-acetyl-alpha-D-glucosamine(2-) <=> 24 H+ + Stearoyllipoteichoic acid (n=24), linked, N-acetyl-D-glucosamine + 24 UDP | cytosol | 2.7.8.- | BN423_RS00505 | -
Tetradecanoyl-CoA(myristoyl)-glycerol-3-phosphate O-acyltransferase | Glycerol 3-phosphate + Tetradecanoyl-CoA (n-C14:0CoA) <=> 1-tetradecanoyl-sn-glycerol 3-phosphate + CoA | cytosol | - | BN423_RS01160 and BN423_RS01800 | -
DTDP-4-Dehydrorhamnose 3, 5-Epimerase | dTDP-4-dehydro-6-deoxy-alpha-D-glucose(2-) => dTDP-4-dehydro-6-deoxy-L-mannose(2-) | cytosol | 5.1.3.13 | BN423_RS02690 | -
myristoyl-lipoteichoic acid synthesis (n=24), linked, unsubstituted | 24 CDPglycerol + Diglucosyl-1,2 dimyristoylglycerol <=> 24 CMP + 24 H+ + Myristoyllipoteichoic acid (n=24), linked, unsubstituted | cytosol | 2.7.8.12 | BN423_RS11115 | -
myristoyl-lipoteichoic acid synthesis (n=24), linked, N-acetylglucosamine substituted | Myristoyllipoteichoic acid (n=24), linked, unsubstituted + 24 UDP-N-acetyl-alpha-D-glucosamine(2-) <=> 24 H+ + Myristoyllipoteichoic acid (n=24), linked, N-acetyl-D-glucosamine + 24 UDP | cytosol | 2.7.8.- | BN423_RS00505 | -
palmitoyl-lipoteichoic acid synthesis (n=24), linked, unsubstituted | 24 CDPglycerol + Diglucosyl-1,2 dipalmitoylglycerol <=> 24 CMP + 24 H+ + Palmitoyllipoteichoic acid (n=24), linked, unsubstituted | cytosol | 2.7.8.12 | BN423_RS11115 | -
palmitoyl-lipoteichoic acid synthesis (n=24), linked, N-acetylglucosamine substituted | Palmitoyllipoteichoic acid (n=24), linked, unsubstituted + 24 UDP-N-acetyl-alpha-D-glucosamine(2-) <=> 24 H+ + Palmitoyllipoteichoic acid (n=24), linked, N-acetyl-D-glucosamine + 24 UDP | cytosol | 2.7.8.- | BN423_RS00505 | -
anteisopentadecanoyl-lipoteichoic acid synthesis (n=24), linked, unsubstituted | 24 CDPglycerol + Diglucosyl-1,2 dianteisopentadecanoylglycerol <=> Anteisopentadecanoyllipoteichoic acid (n=24), linked, unsubstituted + 24 CMP + 24 H+ | cytosol | 2.7.8.12 | BN423_RS11115 | -
anteisopentadecanoyl-lipoteichoic acid synthesis (n=24), linked, N-acetylglucosamine substituted | Anteisopentadecanoyllipoteichoic acid (n=24), linked, unsubstituted + 24 UDP-N-acetyl-alpha-D-glucosamine(2-) <=> Anteisopentadecanoyllipoteichoic acid (n=24), linked, N-acetyl-D-glucosamine + 24 H+ + 24 UDP | cytosol | 2.7.8.- | BN423_RS00505 | -
anteisoheptadecanoyl-lipoteichoic acid synthesis (n=24), linked, unsubstituted | 24 CDPglycerol + Diglucosyl-1,2 dianteisoheptadecanoylglycerol <=> Anteisoheptadecanoyllipoteichoic acid (n=24), linked, unsubstituted + 24 CMP + 24 H+ | cytosol | 2.7.8.12 | BN423_RS11115 | -
Anteisoheptadecanoyl-lipoteichoic acid synthesis n=24 linked glucose substituted | Anteisoheptadecanoyllipoteichoic acid (n=24), linked, unsubstituted + 24 UDPglucose <=> Anteisoheptadecanoyllipoteichoic acid (n=24), linked, glucose substituted + 24 H+ + 24 UDP | cytosol | - | - | -
Anteisoheptadecanoyl-lipoteichoic acid synthesis n=24 unlinked D-alanine substituted | Anteisoheptadecanoyllipoteichoic acid (n=24), linked, unsubstituted + 24 D-alanine + 24 ATP => Anteisoheptadecanoyllipoteichoic acid (n=24), linked, D-alanine substituted + 24 AMP + 24 H2O + 24 Diphosphate | cytosol | - | - | -
anteisoheptadecanoyl-lipoteichoic acid synthesis (n=24), linked, N-acetylglucosamine substituted | Anteisoheptadecanoyllipoteichoic acid (n=24), linked, unsubstituted + 24 UDP-N-acetyl-alpha-D-glucosamine(2-) <=> Anteisoheptadecanoyllipoteichoic acid (n=24), linked, N-acetyl-D-glucosamine + 24 H+ + 24 UDP | cytosol | 2.7.8.- | BN423_RS00505 | -
isotetradecanoyl-lipoteichoic acid synthesis (n=24), linked, unsubstituted | 24 CDPglycerol + Diglucosyl-1,2 diisotetradecanoylglycerol <=> 24 CMP + 24 H+ + Isotetradecanoyllipoteichoic acid (n=24), linked, unsubstituted | cytosol | 2.7.8.12 | BN423_RS11115 | -
isotetradecanoyl-lipoteichoic acid synthesis (n=24), linked, N-acetylglucosamine substituted | Isotetradecanoyllipoteichoic acid (n=24), linked, unsubstituted + 24 UDP-N-acetyl-alpha-D-glucosamine(2-) <=> 24 H+ + Isotetradecanoyllipoteichoic acid (n=24), linked, N-acetyl-D-glucosamine + 24 UDP | cytosol | 2.7.8.- | BN423_RS00505 | -
isopentadecanoyl-lipoteichoic acid synthesis (n=24), linked, unsubstituted | 24 CDPglycerol + Diglucosyl-1,2 diisopentadecanoylglycerol <=> 24 CMP + 24 H+ + Isopentadecanoyllipoteichoic acid (n=24), linked, unsubstituted | cytosol | 2.7.8.12 | BN423_RS11115 | -
isopentadecanoyl-lipoteichoic acid synthesis (n=24), linked, N-acetylglucosamine substituted | Isopentadecanoyllipoteichoic acid (n=24), linked, unsubstituted + 24 UDP-N-acetyl-alpha-D-glucosamine(2-) <=> 24 H+ + Isopentadecanoyllipoteichoic acid (n=24), linked, N-acetyl-D-glucosamine + 24 UDP | cytosol | 2.7.8.- | BN423_RS00505 | -
isohexadecanoyl-lipoteichoic acid synthesis (n=24), linked, unsubstituted | 24 CDPglycerol + Diglucosyl-1,2 diisohexadecanoylglycerol <=> 24 CMP + 24 H+ + Isohexadecanoyllipoteichoic acid (n=24), linked, unsubstituted | cytosol | 2.7.8.12 | BN423_RS11115 | -
isohexadecanoyl-lipoteichoic acid synthesis (n=24), linked, N-acetylglucosamine substituted | Isohexadecanoyllipoteichoic acid (n=24), linked, unsubstituted + 24 UDP-N-acetyl-alpha-D-glucosamine(2-) <=> 24 H+ + Isohexadecanoyllipoteichoic acid (n=24), linked, N-acetyl-D-glucosamine + 24 UDP | cytosol | 2.7.8.- | BN423_RS00505 | -
UDP-N-acetylenolpyruvoylglucosamine reductase | H+ + NADPH + UDP-N-acetyl-3-O-(1-carboxyvinyl)-D-glucosamine => NADP+ + UDP-N-acetylmuramate | cytosol | 1.1.1.158 | BN423_RS08635 or BN423_RS02510 | -
UDP-N-acetylmuramoyl-L-alanine synthetase | L-alanine + ATP + UDP-N-acetylmuramate => ADP + H+ + phosphate + UDP-N-acetylmuramoyl-L-alanine | cytosol | 6.3.2.8 | BN423_RS02515 | -
UDP-N-acetylmuramoyl-L-alanyl-D-glutamate synthetase | ATP + D-Glutamate + UDP-N-acetylmuramoyl-L-alanine => ADP + H+ + phosphate + UDP-N-acetylmuramoyl-L-alanyl-D-glutamate | cytosol | 6.3.2.9 | BN423_RS02530 | -
UDP-N-acetylmuramoyl-L-alanyl-D-glutamyl-meso-2,6-diaminopimelate synthetase | meso-2,6-Diaminoheptanedioate + ATP + UDP-N-acetylmuramoyl-L-alanyl-D-glutamate => ADP + H+ + phosphate + UDP-N-acetylmuramoyl-L-alanyl-D-gamma-glutamyl-meso-2,6-diaminopimelate | cytosol | 6.3.2.13 | BN423_RS10305 | -
UDP-N-acetylmuramoyl-L-alanyl-D-glutamyl-meso-2,6-diaminopimeloyl-D-alanyl-D-alanine synthetase | D-Alanyl-D-alanine + ATP + UDP-N-acetylmuramoyl-L-alanyl-D-gamma-glutamyl-meso-2,6-diaminopimelate => ADP + H+ + phosphate + UDP-N-acetylmuramoyl-L-alanyl-D-glutamyl-meso-2,6-diaminopimeloyl-D-alanyl-D-alanine | cytosol | 6.3.2.15 | - | -
Undecaprenyl diphosphate synthase | Farnesyl diphosphate + 8 Isopentenyl diphosphate => 8 Diphosphate + Undecaprenyl diphosphate | cytosol | 2.5.1.31 | BN423_RS01695 | -

Genes: BN423_RS00505, BN423_RS11115, BN423_RS09440, BN423_RS08265, BN423_RS01800, BN423_RS01160, BN423_RS02535, BN423_RS07325, BN423_RS08530, BN423_RS09575, BN423_RS02690, BN423_RS02645, BN423_RS10305, BN423_RS02520, BN423_RS02530, BN423_RS02515, BN423_RS08635, BN423_RS02510, BN423_RS05570, BN423_RS01695